Pyruvate fermentation to lactate in Oceanobacillus limi

Class: Fermentation. Proteins placed by automatic annotation (unreviewed entries).

Sub-pathway: (S)-lactate from pyruvate
Step 1 of 1: L-lactate dehydrogenase (EC 1.1.1.27). Genes: ldh (SAMN05216389_11818, A0A1I0FZ90)
  (S)-lactate + NAD(+) = pyruvate + NADH + H(+) [RHEA:23444]
